Pathway: Nitrogen metabolism - Rahnella aceris Y9602
KEGG pathway rah00910
Organism: Rahnella aceris Y9602 (Prokaryotes > Bacteria > Enterobacteria > Rahnella)
The steps and any description are KEGG's general ones. This genome's genes are matched to them by orthology.
Class: Metabolism > Energy metabolism

## Assimilatory nitrate reduction, nitrate => ammonia (module M00531, complete in this genome)
(1) Nitrate <=> Nitrite. Nitrite + Acceptor + H2O <=> Nitrate + Reduced acceptor (R00798, EC 1.7.99.-). Catalysed by nitrate reductase / nitrite oxidoreductase, alpha subunit: Rahaq_2442; nitrate reductase / nitrite oxidoreductase, beta subunit: Rahaq_2441; assimilatory nitrate reductase catalytic subunit: Rahaq_2387; nitrate reductase gamma subunit: Rahaq_2439.
(2) Nitrite => Ammonia. Ammonia + 3 NAD+ + 2 H2O <=> Nitrite + 3 NADH + 3 H+ (R00787, EC 1.7.1.15, 1.7.1.4). Catalysed by nitrite reductase [NAD(P)H]: Rahaq_2388; nitrite reductase (NADH) large subunit: Rahaq_0277; nitrite reductase (NADH) small subunit: Rahaq_0276. Alternatively: Ammonia + 3 NADP+ + 2 H2O <=> Nitrite + 3 NADPH + 3 H+ (R00789, EC 1.7.1.4). Catalysed by nitrite reductase [NAD(P)H]: Rahaq_2388.

## Further reactions
Nitrate => Nitrite. Nitrate + Hydroquinone <=> Nitrite + Quinone + H2O (R09497, EC 1.7.5.1). Catalysed by nitrate reductase / nitrite oxidoreductase, alpha subunit: Rahaq_2442; nitrate reductase / nitrite oxidoreductase, beta subunit: Rahaq_2441; nitrate reductase gamma subunit: Rahaq_2439.
Carbamoyl phosphate => Carbamate. ATP + Carbamate <=> ADP + Carbamoyl phosphate (R01395, EC 2.7.2.2). Catalysed by carbamate kinase: Rahaq_0306, Rahaq_3888.
Ammonia => L-Glutamine. ATP + L-Glutamate + Ammonia <=> ADP + Orthophosphate + L-Glutamine (R00253, EC 6.3.1.2). Catalysed by glutamine synthetase: Rahaq_4383.
L-Glutamate <=> Ammonia. L-Glutamate + NADP+ + H2O <=> 2-Oxoglutarate + Ammonia + NADPH + H+ (R00248, EC 1.4.1.13, 1.4.1.4). Catalysed by glutamate dehydrogenase (NADP+): Rahaq_0547; glutamate synthase (NADPH) large chain: Rahaq_3956; glutamate synthase (NADPH) small chain: Rahaq_3957.
L-Glutamine => L-Glutamate. 2 L-Glutamate + NADP+ <=> L-Glutamine + 2-Oxoglutarate + NADPH + H+ (R00114, EC 1.4.1.13). Catalysed by glutamate synthase (NADPH) large chain: Rahaq_3956; glutamate synthase (NADPH) small chain: Rahaq_3957.
CO2 => HCO3-. HCO3- + H+ <=> CO2 + H2O (R10092, EC 4.2.1.1). Catalysed by carbonic anhydrase: Rahaq_0152, Rahaq_3673; carbonic anhydrase: Rahaq_4024.
Hydroxylamine => Ammonia. Ammonia + NAD+ + H2O <=> Hydroxylamine + NADH + H+ (R00143, EC 1.7.99.1). Catalysed by hydroxylamine reductase: Rahaq_1437.

## Other genes on the map
Rahaq_2106: nitrite transporter [K02575]
Rahaq_2391: nitrate-binding protein [K15576]
Rahaq_2390: nitrate ABC transporter, inner membrane subunit [K15577]
Rahaq_2389: nitrate ABC transporter, ATPase subunits C and D [K15578; EC 7.3.2.4]

## Modules complete in this genome
Assimilatory nitrate reduction, nitrate => ammonia (M00531)
Dissimilatory nitrate reduction, nitrate => ammonia (M00530)
